Organism: Beta vulgaris subsp. vulgaris
Source: MapMan bin assignment (MapMan store resource 534)

Genes assigned to this bin (1):
- bv9_208070_dqix

MapMan bin: Coenzyme metabolism > pyridoxalphosphate biosynthesis > pyridoxal 5'-phosphate synthase complex > glutaminase component
Identifier: 7.7.1.2
Parent bin: Coenzyme metabolism > pyridoxalphosphate biosynthesis > pyridoxal 5'-phosphate synthase complex
